Pathway: Biotin metabolism - Apis laboriosa (Himalayan honeybee)
KEGG pathway alab00780
Organism: Apis laboriosa (Himalayan honeybee) (Eukaryotes > Animals > Insects > Hymenoptera)
Projected from a reference pathway through KEGG orthologs, so not all of it need apply to this organism.
Class: Metabolism > Metabolism of cofactors and vitamins

Biotin (vitamin H or vitamin B7) is the essential cofactor of biotin-dependent carboxylases, such as pyruvate carboxylase and acetyl-CoA carboxylase. Mammals cannot synthesize biotin, while in bacteria, fungi, and plants it is synthesized from pimelate thioester through different pathways. In E. coli and many organisms, pimelate thioester is derived from malonyl-ACP. The pathway starts with the methylation to malonyl-ACP methyl ester, followed by the fatty acid chain elongation cycle to form pimeloyl-ACP methyl ester, which is then demethylated to form pimeloyl-ACP. Pimeloyl-ACP is converted to biotin through the final four steps in the biotin bicyclic ring assembly, which are conserved among biotin-producing organisms. In B. subtilis, biotin is derived from pimeloyl-ACP formed by oxidative cleavage of long-chain acyl-ACPs. Some bacteria synthesize biotin from pimeloyl-CoA derived from pimelate. Biotin is covalently attached to biotin-dependent carboxylase by biotin protein ligase, also known as holocarboxylase synthase in mammals, to form an active holocarboxylase. After degradation of the biotinylated carboxylase into biocytin, it is further degraded by biotinidase to release free biotin, which is recycled in holocarboxylase synthesis. Biotin is catabolized by beta-oxidation of the valeric acid side chain or oxidation of sulfur in the heterocyclic ring.

Reactions:
- Malonyl-[acp] methyl ester => 3-Ketoglutaryl-[acp] methyl ester. Malonyl-[acp] methyl ester + Malonyl-[acyl-carrier protein] <=> 3-Ketoglutaryl-[acp] methyl ester + CO2 + Acyl-carrier protein (R10115, EC 2.3.1.179). Catalysed by 3-oxoacyl-[acyl-carrier-protein] synthase II: 122712261.
- Glutaryl-[acp] methyl ester => 3-Ketopimeloyl-[acp] methyl ester. Glutaryl-[acp] methyl ester + Malonyl-[acyl-carrier protein] <=> 3-Ketopimeloyl-[acp] methyl ester + CO2 + Acyl-carrier protein (R10119, EC 2.3.1.179). Catalysed by 3-oxoacyl-[acyl-carrier-protein] synthase II: 122712261.
- Biotin => Biotinyl-5'-AMP. ATP + Biotin <=> Diphosphate + Biotinyl-5'-AMP (R01074, EC 6.3.4.10, 6.3.4.11, 6.3.4.15, 6.3.4.9). Catalysed by biotin---protein ligase: Hcs (122719799).
- Biotinyl-5'-AMP => Holo-[carboxylase]. Biotinyl-5'-AMP + Apo-[carboxylase] <=> AMP + Holo-[carboxylase] (R05145, EC 6.3.4.10, 6.3.4.11, 6.3.4.15, 6.3.4.9). Catalysed by biotin---protein ligase: Hcs.
